Tryptophan metabolism in unclassified Clostridiales 2 (metagenomic species pangenome msp_1253)
Subsystem of Gut microbiome atlas model msp_1253, a genome-scale metabolic model of unclassified Clostridiales 2 (metagenomic species pangenome msp_1253). It holds 4 reactions.
The model file names no subsystems; reactions are grouped by the subsystem or pathway that their identifiers have in BiGG, VMH, KEGG or MetaCyc, so a group may be only a fragment of its pathway.

- H2O + Formylanthranilate <-> Formate + H+ + Anthranilate in the cytosol. N-Formylanthranilate amidohydrolase (EC 3.5.1.9), no gene assigned.
- H2O + N-Formylkynurenine <-> Formate + H+ + L-Kynurenine in the cytosol. N-Formyl-L-kynurenine amidohydrolase (EC 3.5.1.9), no gene assigned.
- H2O + 5-Hydroxy-N-formylkynurenine <-> Formate + H+ + 5-Hydroxykynurenine in the cytosol. Aryl-formylamine amidohydrolase (EC 3.5.1.9), no gene assigned.
- H2O + Indole-3-acetamide -> NH3 + Indoleacetate in the cytosol. Indole-3-acetamide amidohydrolase (EC 3.5.1.4), no gene assigned.